# Aldosterone-regulated sodium reabsorption - Bos indicus (zebu cattle)
KEGG pathway biu04960
Organism: Bos indicus (zebu cattle) (Eukaryotes > Animals > Mammals > Artiodactyla)
Derived from the reference map by orthology, which does not show that the pathway is active here.
Class: Organismal Systems > Excretory system

[Interactions and regulation (reference wiring, genes placed by orthology)]
  Cortisol activates NR3C2.
  NR3C2 induces expression of SCNN1A/SCNN1B/SCNN1G, SGK1, KRAS, FXYD4 and ATP1A1 group (ATP1A1, ATP1A3, ATP1A4, ATP1B4, ATP1B3, ATP1B1, ATP1B2, FXYD2, 109578722 [ATP1A]).
  SGK1 activates KCNJ1.
  SGK1 inhibits NEDD4L by phosphorylation.
  NEDD4L ubiquitinates SCNN1A/SCNN1B/SCNN1G.
  KRAS indirectly activates PIK3R3 group (PIK3R3, PIK3R2, PIK3R1, PIK3CA, PIK3CB, PIK3CD).
  PIK3R3 group activates Phosphatidylinositol-3,4,5-trisphosphate.
  Phosphatidylinositol-3,4,5-trisphosphate activates PDPK1.
  PDPK1 activates SGK1 by phosphorylation.
  Aldosterone activates NR3C2.
  SFN binds NEDD4L.
  IRS1 activates PIK3R3 group.

[Genes]
  HSD11B2 (109572237): corticosteroid 11-beta-dehydrogenase isozyme 2 isoform X1 [K00071; EC 1.1.1.-]
  PIK3CA (109557823): LOW QUALITY PROTEIN: phosphatidylinositol 4,5-bisphosphate 3-kinase catalytic subunit alpha isoform [K00922; EC 2.7.1.153]
  PIK3CB (109559805): phosphatidylinositol 4,5-bisphosphate 3-kinase catalytic subunit beta isoform [K00922; EC 2.7.1.153]
  PIK3CD (109570415): phosphatidylinositol 4,5-bisphosphate 3-kinase catalytic subunit delta isoform [K00922; EC 2.7.1.153]
  FXYD2 (109569778): sodium/potassium-transporting ATPase subunit gamma isoform X1 [K01538]
  ATP1A1 (109555876): sodium/potassium-transporting ATPase subunit alpha-1 [K01539; EC 7.2.2.13]
  ATP1A3 (109571737): LOW QUALITY PROTEIN: sodium/potassium-transporting ATPase subunit alpha-3 [K01539; EC 7.2.2.13]
  ATP1A4 (109578704): sodium/potassium-transporting ATPase subunit alpha-4 [K01539; EC 7.2.2.13]
  109578722: sodium/potassium-transporting ATPase subunit alpha-2 [K01539; EC 7.2.2.13]
  ATP1B4 (109555144): protein ATP1B4 isoform X1 [K01540]
  ATP1B3 (109559642): sodium/potassium-transporting ATPase subunit beta-3 [K01540]
  ATP1B1 (109570324): sodium/potassium-transporting ATPase subunit beta-1 [K01540]
  ATP1B2 (109574423): sodium/potassium-transporting ATPase subunit beta-2 [K01540]
  PIK3R3 (109556345): phosphoinositide-3-kinase regulatory subunit alpha/beta/delta [K02649]
  PIK3R2 (109561418): phosphatidylinositol 3-kinase regulatory subunit beta [K02649]
  PIK3R1 (109574805): LOW QUALITY PROTEIN: phosphatidylinositol 3-kinase regulatory subunit alpha [K02649]
  PRKCA (109573366): protein kinase C alpha type [K02677; EC 2.7.11.13]
  MAPK1 (109570973): mitogen-activated protein kinase 1 [K04371; EC 2.7.11.24]
  MAPK3 (109578667): mitogen-activated protein kinase 3 [K04371; EC 2.7.11.24]
  INS (109554336): insulin isoform X1 [K04526]
  SCNN1A (109558605): amiloride-sensitive sodium channel subunit alpha [K04824]
  SCNN1B (109578236): amiloride-sensitive sodium channel subunit beta [K04825]
  SCNN1G (109578880): amiloride-sensitive sodium channel subunit gamma [K04827]
  KCNJ1 (109554192): ATP-sensitive inward rectifier potassium channel 1 [K04995]
  IGF1 (109559448): insulin-like growth factor I isoform X1 [K05459]
  PDPK1 (109578066): 3-phosphoinositide-dependent protein kinase 1 [K06276; EC 2.7.11.1]
  SFN (109573318): 14-3-3 protein sigma [K06644]
  KRAS (109559581): GTPase KRas isoform X1 [K07827]
  NR3C2 (109571245): mineralocorticoid receptor isoform X1 [K08555]
  SGK1 (109563967): serine/threonine-protein kinase Sgk1 isoform X1 [K13302; EC 2.7.11.1]
  NEDD4L (109577739): E3 ubiquitin-protein ligase NEDD4-like isoform X1 [K13305; EC 2.3.2.26]
  NHERF2 (109578598): sodium/hydrogen exchange regulatory cofactor NHE-RF2 [K13358]
  FXYD4 (109553954): FXYD domain containing ion transport regulator 4 [K13359]
  IRS1 (109571355): insulin receptor substrate 1 [K16172]
  PRKCB (109578560): protein kinase C beta type isoform X1 [K19662; EC 2.7.11.13]
  PRKCG (109572998): protein kinase C gamma type [K19663; EC 2.7.11.13]
